EMBL GEMs Streptomyces roseoverticillatus NRRL B 3500: Murein Biosynthesis
Organism: Streptomyces roseoverticillatus NRRL B 3500
10 reactions and 6 genes.
The model file names no subsystems; reactions are grouped by the subsystem or pathway that their identifiers have in BiGG, VMH, KEGG or MetaCyc, so a group may be only a fragment of its pathway.

- 2 Undecaprenyl-diphospho-N-acetylmuramoyl-(N-acetylglucosamine)-L-ala-D-glu-meso-2,6-diaminopimeloyl-D-ala-D-ala [cytosol] -> 2 H+ [cytosol] + 2 Undecaprenyl diphosphate [cytosol] + Two linked disacharide pentapeptide murein units (uncrosslinked, middle of chain) [periplasm]. Murein polymerizing transglycosylase, encoded by WP_043187618.1 or WP_043189538.1 or WP_078660570.1.
- Two linked disacharide pentapeptide murein units (uncrosslinked, middle of chain) -> D-Alanine + Two disacharide linked murein units, pentapeptide crosslinked tetrapeptide (A2pm->D-ala) (middle of chain) in the periplasm. Murein crosslinking transpeptidase 1A:(A2pm->D-ala) (periplasm), encoded by WP_030366497.1 or WP_078660570.1.
- H2O + Two disacharide linked murein units, pentapeptide crosslinked tetrapeptide (A2pm->D-ala) (middle of chain) -> D-Alanine + Two disacharide linked murein units, tetrapeptide corsslinked tetrapeptide (A2pm->D-ala) (middle of chain) in the periplasm. Murein D,D-carboxypeptidase (murein5px4p) (periplasm) (EC 3.4.16.4), encoded by WP_030369716.1 or WP_078660292.1.
- Two linked disacharide pentapeptide murein units (uncrosslinked, middle of chain) -> D-Alanyl-D-alanine + Two disacharide linked murein units, pentapeptide corsslinked tripeptide (A2pm->A2pm) (middle of chain) in the periplasm. Murein crosslinking transpeptidase 1B:(A2pm->A2pm) (periplasm), encoded by WP_030366497.1 or WP_078660570.1.
- H2O + Two disacharide linked murein units, pentapeptide corsslinked tripeptide (A2pm->A2pm) (middle of chain) -> D-Alanyl-D-alanine + Two disacharide linked murein units, tripeptide crosslinked tripeptide (A2pm->A2pm) (middle of chain) in the periplasm. Murein L,D-carboxypeptidase (murein5px3p) (periplasm) (EC 3.4.17.13), no gene assigned.
- H2O + Two linked disacharide pentapeptide murein units (uncrosslinked, middle of chain) -> D-Alanine + Two linked disacharide pentapeptide and tetrapeptide murein units (uncrosslinked, middle of chain) in the periplasm. Murein D,D-carboxypeptidase (murein5p5p) (periplasm) (EC 3.4.16.4), encoded by WP_030369716.1 or WP_078660292.1.
- H2O + Two linked disacharide pentapeptide and tetrapeptide murein units (uncrosslinked, middle of chain) -> D-Alanine + Two linked disacharide tetrapeptide murein units (uncrosslinked, middle of chain) in the periplasm. Murein D,D-carboxypeptidase (murein5p4p) (periplasm) (EC 3.4.16.4), encoded by WP_030369716.1 or WP_078660292.1.
- Undecaprenyl-diphospho-N-acetylmuramoyl-(N-acetylglucosamine)-L-ala-D-glu-meso-2,6-diaminopimeloyl-D-ala-D-ala [cytosol] + Two linked disacharide pentapeptide murein units (uncrosslinked, middle of chain) [periplasm] -> H+ [cytosol] + Undecaprenyl diphosphate [cytosol] + Three linked disacharide pentapeptide murein units (uncrosslinked, middle of chain) [periplasm]. Murein polymerizing transglycosylase 2 (three linked units), encoded by WP_078660570.1.
- Three linked disacharide pentapeptide murein units (uncrosslinked, middle of chain) -> 2 D-Alanine + Three disacharide linked murein units (pentapeptide crosslinked tetrapeptide (A2pm->D-ala) tetrapeptide corsslinked tetrapeptide (A2pm->D-ala)) (middle of chain) in the periplasm. Murein crosslinking transpeptidase 1A:(A2pm->D-ala) (periplasm), encoded by WP_030366497.1 or WP_078660570.1.
- H2O + Three disacharide linked murein units (pentapeptide crosslinked tetrapeptide (A2pm->D-ala) tetrapeptide corsslinked tetrapeptide (A2pm->D-ala)) (middle of chain) -> D-Alanine + Three disacharide linked murein units (tetrapeptide crosslinked tetrapeptide (A2pm->D-ala) & tetrapeptide corsslinked tetrapeptide (A2pm->D-ala)) (middle of chain) in the periplasm. Murein D,D-carboxypeptidase (murein5px4px4p) (periplasm) (EC 3.4.16.4), encoded by WP_030369716.1 or WP_078660292.1.

Genes: WP_030366497.1, WP_078660570.1, WP_030369716.1, WP_078660292.1, WP_043187618.1, WP_043189538.1